# Inositol phosphate metabolism - Candidatus Accumulibacter cognatus
KEGG pathway acog00562
Organism: Candidatus Accumulibacter cognatus (Prokaryotes > Bacteria > Betaproteobacteria > Accumulibacter)
Derived from the reference map by orthology, which does not show that the pathway is active here.
Only part of this genome's gene assignments is listed here.
Class: Metabolism > Carbohydrate metabolism

Reactions:
- Glycerone phosphate => D-Glyceraldehyde 3-phosphate. D-Glyceraldehyde 3-phosphate <=> Glycerone phosphate (R01015, EC 5.3.1.1). Catalysed by triosephosphate isomerase (TIM): HWD57_05585.
